Isopentenyl diphosphate biosynthesis via mevalonate pathway in Legionella rubrilucens

Class: Isoprenoid biosynthesis. Proteins placed by automatic annotation (unreviewed entries).

Other members. Genes: Lrub_1762 (A0A0W0XQH4), Lrub_0272 (A0A0W0XZM7)
